Organism: Calorimonas adulescens. Proteins placed by automatic annotation (unreviewed entries).

Sub-pathway: S-adenosylmethioninamine from S-adenosyl-L-methionine
Step 1 of 1: adenosylmethionine decarboxylase (EC 4.1.1.50). Genes: speH (FWJ32_11915, A0A5D8QAK2)
  S-adenosyl-L-methionine + H(+) = S-adenosyl 3-(methylsulfanyl)propylamine + CO2 [RHEA:15981]

Pathway: S-adenosylmethioninamine biosynthesis (amine and polyamine biosynthesis) in Calorimonas adulescens.
